Ubiquinone biosynthesis in Sphingomonas panacisoli

Class: Cofactor biosynthesis. Proteins placed by automatic annotation (unreviewed entries).

Member: 4-hydroxybenzoate polyprenyltransferase (EC 2.5.1.39). Genes: ubiA (FPZ24_12670, A0A5B8LJR7)
  all-trans-octaprenyl diphosphate + 4-hydroxybenzoate = 4-hydroxy-3-(all-trans-octaprenyl)benzoate + diphosphate [RHEA:27782]
Member: 2-methoxy-6-polyprenyl-1,4-benzoquinol methylase (EC 2.1.1.201); demethylmenaquinone methyltransferase (EC 2.1.1.163). Genes: ubiE (FPZ24_05385, A0A5B8LFY7)
  a 2-methoxy-6-(all-trans-polyprenyl)benzene-1,4-diol + S-adenosyl-L-methionine = a 5-methoxy-2-methyl-3-(all-trans-polyprenyl)benzene-1,4-diol + S-adenosyl-L-homocysteine + H(+) [RHEA:28286]
  a 2-demethylmenaquinol + S-adenosyl-L-methionine = a menaquinol + S-adenosyl-L-homocysteine + H(+) [RHEA:42640]
Member: 3-demethylubiquinol 3-O-methyltransferase (EC 2.1.1.64); 2-polyprenyl-6-hydroxyphenol methylase (EC 2.1.1.222). Genes: ubiG (FPZ24_00585, A0A5B8LDD6)
  a 3-demethylubiquinol + S-adenosyl-L-methionine = a ubiquinol + S-adenosyl-L-homocysteine + H(+) [RHEA:44380]
  a 3-(all-trans-polyprenyl)benzene-1,2-diol + S-adenosyl-L-methionine = a 2-methoxy-6-(all-trans-polyprenyl)phenol + S-adenosyl-L-homocysteine + H(+) [RHEA:31411]
Member: 3-demethoxyubiquinol 3-hydroxylase (EC 1.14.99.60). Genes: coq7 (FPZ24_16075, A0A5B8LKQ5)
  a 5-methoxy-2-methyl-3-(all-trans-polyprenyl)benzene-1,4-diol + AH2 + O2 = a 3-demethylubiquinol + A + H2O [RHEA:50908]
Other members. Genes: FPZ24_16270 (A0A5B8LKW4)
